Cell cycle organisation > germline development > central cell fertilization > regulatory factor (GLAUCE)
Lupinus albus, MapMan bin assignment (PLAZA 5.0)

Identifier: 13.7.3.1
Parent bin: Cell cycle organisation > germline development > central cell fertilization

Genes assigned to this bin (1):
- Lalb_Chr24g0403061
